Organism: Duganella aquatilis. Proteins placed by automatic annotation (unreviewed entries).

Sub-pathway: L-cysteine from L-serine
Step 2 of 2: cysteine synthase (EC 2.5.1.47). Genes: cysK (GJ698_19120, A0A844D262), cysM (GJ698_24275, A0A844DFD0)
  O-acetyl-L-serine + hydrogen sulfide = L-cysteine + acetate [RHEA:14829]

Pathway: L-cysteine biosynthesis (amino-acid biosynthesis) in Duganella aquatilis.
